Glycerophospholipid metabolism - Alkalihalobacillus sp. LMS39
KEGG pathway alkl00564
Organism: Alkalihalobacillus sp. LMS39 (Prokaryotes > Bacteria > Bacilli > Alkalihalobacillus)
The steps and any description are KEGG's general ones. This genome's genes are matched to them by orthology.
Class: Metabolism > Lipid metabolism

[Phosphatidylethanolamine (PE) biosynthesis, PA => PS => PE (module M00093, complete in this genome)]
1. Phosphatidate => CDP-diacylglycerol. CTP + Phosphatidate <=> Diphosphate + CDP-diacylglycerol (R01799, EC 2.7.7.41). Catalysed by phosphatidate cytidylyltransferase: MM271_16485.
2. CDP-diacylglycerol => Phosphatidylserine. CDP-diacylglycerol + L-Serine <=> CMP + Phosphatidylserine (R01800, EC 2.7.8.8). Catalysed by CDP-diacylglycerol---serine O-phosphatidyltransferase: pssA (MM271_14670).
3. Phosphatidylserine => Phosphatidylethanolamine. Phosphatidylserine <=> Phosphatidylethanolamine + CO2 (R02055, EC 4.1.1.65). Catalysed by phosphatidylserine decarboxylase: MM271_08390.

[Further reactions]
- 1,2-Diacyl-sn-glycerol => Phosphatidate. ATP + 1,2-Diacyl-sn-glycerol <=> ADP + Phosphatidate (R02240, EC 2.7.1.107). Catalysed by diacylglycerol kinase (ATP): MM271_08740; diacylglycerol kinase (ATP): MM271_02185.
- sn-Glycero-3-phosphocholine => sn-Glycerol 3-phosphate + Choline. sn-Glycero-3-phosphocholine + H2O <=> Choline + sn-Glycerol 3-phosphate (R01030, EC 3.1.4.46). Catalysed by glycerophosphoryl diester phosphodiesterase: MM271_02665, MM271_07175.
- sn-Glycerol 3-phosphate <=> Glycerone phosphate. sn-Glycerol 3-phosphate + NAD+ <=> Glycerone phosphate + NADH + H+ (R00842, EC 1.1.1.94). Catalysed by glycerol-3-phosphate dehydrogenase (NAD(P)+): MM271_13960.
- 1-Acyl-sn-glycerol 3-phosphate => Phosphatidate. Phosphatidate + CoA <=> 1-Acyl-sn-glycerol 3-phosphate + Acyl-CoA (R02241, EC 2.3.1.51). Catalysed by 1-acyl-sn-glycerol-3-phosphate acyltransferase: MM271_05165, MM271_13995.
- Glycerone phosphate => sn-Glycerol 1-phosphate. sn-Glycerol 1-phosphate + NAD+ <=> Glycerone phosphate + NADH + H+ (R05679, EC 1.1.1.261). Catalysed by glycerol-1-phosphate dehydrogenase [NAD(P)+]: MM271_20750.
- sn-Glycerol 1-phosphate => Heptaprenylglyceryl phosphate. sn-Glycerol 1-phosphate + all-trans-Heptaprenyl diphosphate <=> Heptaprenylglyceryl phosphate + Diphosphate (R12699, EC 2.5.1.-). Catalysed by heptaprenylglyceryl phosphate synthase: MM271_02145.
- Heptaprenylglycerol => Diacetylheptaprenylglycerol. Heptaprenylglycerol + 2 Acetyl-CoA <=> Diacetylheptaprenylglycerol + 2 CoA (R12701, EC 2.3.1.-). Catalysed by heptaprenylglycerol acetyltransferase: MM271_21685.
- Glycerone phosphate => sn-Glycerol 1-phosphate. sn-Glycerol 1-phosphate + NADP+ <=> Glycerone phosphate + NADPH + H+ (R05680, EC 1.1.1.261). Catalysed by glycerol-1-phosphate dehydrogenase [NAD(P)+]: MM271_20750.
- sn-Glycerol 3-phosphate <=> Glycerone phosphate. sn-Glycerol 3-phosphate + NADP+ <=> Glycerone phosphate + NADPH + H+ (R00844, EC 1.1.1.94). Catalysed by glycerol-3-phosphate dehydrogenase (NAD(P)+): MM271_13960.
- sn-Glycerol 3-phosphate <=> Glycerone phosphate. sn-Glycerol 3-phosphate + FAD <=> Glycerone phosphate + FADH2 (R00848, EC 1.1.5.3). Catalysed by glycerol-3-phosphate dehydrogenase: MM271_12520.
- sn-Glycerol 3-phosphate => 1-Acyl-sn-glycerol 3-phosphate. Acyl phosphate + sn-Glycerol 3-phosphate <=> 1-Acyl-sn-glycerol 3-phosphate + Orthophosphate (R12241, EC 2.3.1.275). Catalysed by acyl phosphate:glycerol-3-phosphate acyltransferase: plsY (MM271_13965).
- sn-Glycero-3-phosphoethanolamine => Ethanolamine + sn-Glycerol 3-phosphate. sn-Glycero-3-phosphoethanolamine + H2O <=> Ethanolamine + sn-Glycerol 3-phosphate (R01470, EC 3.1.4.46). Catalysed by glycerophosphoryl diester phosphodiesterase: MM271_02665, MM271_07175.
- 2-Acyl-sn-glycero-3-phosphoethanolamine => Phosphatidylethanolamine. Acyl-[acyl-carrier protein] + 2-Acyl-sn-glycero-3-phosphoethanolamine <=> Acyl-carrier protein + Phosphatidylethanolamine (R04864, EC 2.3.1.40). Catalysed by acyl-[acyl-carrier-protein]-phospholipid O-acyltransferase / long-chain-fatty-acid--[acyl-carrier-protein] ligase: MM271_15175.
- CDP-diacylglycerol => Phosphatidylglycerophosphate. CDP-diacylglycerol + sn-Glycerol 3-phosphate <=> CMP + Phosphatidylglycerophosphate (R01801, EC 2.7.8.5). Catalysed by CDP-diacylglycerol---glycerol-3-phosphate 3-phosphatidyltransferase: pgsA (MM271_16300).
- Phosphatidylglycerol => Cardiolipin. 2 Phosphatidylglycerol <=> Cardiolipin + Glycerol (R07390, EC 2.7.8.-). Catalysed by cardiolipin synthase A/B: cls (MM271_06685), cls (MM271_18355), cls (MM271_22890).
- Phosphatidylglycerol => Cardiolipin. Phosphatidylglycerol + Phosphatidylethanolamine <=> Cardiolipin + Ethanolamine (R11062, EC 2.7.8.-). Catalysed by cardiolipin synthase C: MM271_03930.

[Other genes on the map]
- MM271_20430: alpha/beta hydrolase [K01048; EC 3.1.1.5]

[Modules complete in this genome]
- Phosphatidylethanolamine (PE) biosynthesis, PA => PS => PE (M00093)
